Organism: Musa acuminata
Source: MapMan bin assignment (PLAZA 5.0)

Regulatory (24):
Ma01_g10340, Ma02_g02930, Ma02_g07820, Ma02_g21160, Ma02_g21210, Ma02_g22810, Ma03_g02570, Ma03_g02890, Ma03_g21850, Ma03_g22450, Ma03_g23840, Ma04_g08580, Ma05_g06190, Ma05_g06370, Ma05_g22430, Ma06_g10940, Ma08_g07590, Ma08_g16700, Ma09_g07580, Ma10_g15630, Ma10_g16500, Ma10_g21700, Ma10_g21710, Ma11_g20070

MapMan bin: Multi-process regulation > PEB protein-dependent signalling
Identifier: 27.8
Parent bin: Multi-process regulation
Child terms with annotated genes: Multi-process regulation > PEB protein-dependent signalling > regulatory protein (PEBP) (24)
